EMBL GEMs Oceanobacillus oncorhynchi Oc5: Vitamins and Cofactor Biosynthesis
Organism: Oceanobacillus oncorhynchi Oc5
5 reactions and 3 genes.
The model file names no subsystems; reactions are grouped by the subsystem or pathway that their identifiers have in BiGG, VMH, KEGG or MetaCyc, so a group may be only a fragment of its pathway.

- CoA + H2O => 2 H+ + Pantetheine 4'-phosphate + Adenosine 3',5'-bisphosphate in the cytosol. Acyl Carrier Protein Synthase (EC 3.6.1.-), encoded by WP_042529223.1.
- 4-Amino-5-hydroxymethyl-2-methylpyrimidine + CTP => 4-Amino-2-methyl-5-phosphomethylpyrimidine + CDP + H+ in the cytosol. Hydroxymethylpyrimidine kinase (CTP), encoded by WP_042532078.1.
- 4-Amino-5-hydroxymethyl-2-methylpyrimidine + UTP => 4-Amino-2-methyl-5-phosphomethylpyrimidine + H+ + UDP in the cytosol. Hydroxymethylpyrimidine kinase (UTP), encoded by WP_042532078.1.
- 4-Amino-5-hydroxymethyl-2-methylpyrimidine + GTP => 4-Amino-2-methyl-5-phosphomethylpyrimidine + GDP + H+ in the cytosol. Hydroxymethylpyrimidine kinase (GTP), encoded by WP_042532078.1.
- D-4'-Phosphopantothenate + CTP + L-Cysteine => N-((R)-4-Phosphopantothenoyl)-L-cysteine + CDP + H+ + Phosphate in the cytosol. Phosphopantothenate-cysteine ligase (EC 6.3.2.5), encoded by WP_042535122.1.

Genes: WP_042529223.1, WP_042532078.1, WP_042535122.1